Fatty acid biosynthesis in Methylotenera mobilis JLW8

Class: Lipid metabolism. Proteins placed by automatic annotation (unreviewed entries).

Member: enoyl-[acyl-carrier-protein] reductase (NADH) (EC 1.3.1.9). Genes: Mmol_1312 (C6WWB9)
  a 2,3-saturated acyl-[ACP] + NAD(+) = a (2E)-enoyl-[ACP] + NADH + H(+) [RHEA:10240]
Member: beta-ketoacyl-[acyl-carrier-protein] synthase III (EC 2.3.1.180). Genes: fabH (Mmol_1145, C6WVV2)
  malonyl-[ACP] + acetyl-CoA + H(+) = 3-oxobutanoyl-[ACP] + CO2 + CoA [RHEA:12080]
Member: 3-hydroxyacyl-[acyl-carrier-protein] dehydratase (EC 4.2.1.59); trans-2-decenoyl-[acyl-carrier-protein] isomerase (EC 5.3.3.14). Genes: fabA (Mmol_1540, C6WWZ5)
  a (3R)-hydroxyacyl-[ACP] = a (2E)-enoyl-[ACP] + H2O [RHEA:13097]
  (3R)-hydroxydecanoyl-[ACP] = (2E)-decenoyl-[ACP] + H2O [RHEA:41860]
  (2E)-decenoyl-[ACP] = (3Z)-decenoyl-[ACP] [RHEA:23568]
Member: 3-oxoacyl-[acyl-carrier-protein] reductase (EC 1.1.1.100). Genes: Mmol_1143 (C6WVV0)
  a (3R)-hydroxyacyl-[ACP] + NADP(+) = a 3-oxoacyl-[ACP] + NADPH + H(+) [RHEA:17397]
Member: beta-ketoacyl-[acyl-carrier-protein] synthase I (EC 2.3.1.41); beta-ketoacyl-[acyl-carrier-protein] synthase II (EC 2.3.1.179). Genes: Mmol_1141 (C6WVU8)
  a fatty acyl-[ACP] + malonyl-[ACP] + H(+) = a 3-oxoacyl-[ACP] + holo-[ACP] + CO2 [RHEA:22836]
  (9Z)-hexadecenoyl-[ACP] + malonyl-[ACP] + H(+) = 3-oxo-(11Z)-octadecenoyl-[ACP] + holo-[ACP] + CO2 [RHEA:55040]
Other members. Genes: acpP (Mmol_1142, C6WVU9), Mmol_0156 (C6WYU1)
